A KEGG organism pathway
Organism: Gallibacterium salpingitidis (Prokaryotes > Bacteria > other Gammaproteobacteria > Gallibacterium)
The steps and any description are KEGG's general ones. This genome's genes are matched to them by orthology.

## Reactions
  Propenoyl-CoA <=> 3-Hydroxypropionyl-CoA. 3-Hydroxypropionyl-CoA <=> Propenoyl-CoA + H2O (R03045, EC 4.2.1.17). Catalysed by 3-hydroxyacyl-CoA dehydrogenase / enoyl-CoA hydratase / 3-hydroxybutyryl-CoA epimerase: NYR30_10320.
  3-Oxopropanoate => Acetyl-CoA. 3-Oxopropanoate + CoA + NAD+ <=> Acetyl-CoA + CO2 + NADH + H+ (R00705, EC 1.2.1.18, 1.2.1.27). Catalysed by malonate-semialdehyde dehydrogenase (acetylating) / methylmalonate-semialdehyde dehydrogenase: NYR30_01990.
  3-Oxopropanoate => Acetyl-CoA. 3-Oxopropanoate + CoA + NADP+ <=> Acetyl-CoA + CO2 + NADPH + H+ (R00706, EC 1.2.1.18). Catalysed by malonate-semialdehyde dehydrogenase (acetylating) / methylmalonate-semialdehyde dehydrogenase: NYR30_01990.
  (Z)-But-2-ene-1,2,3-tricarboxylate <=> (2S,3R)-3-Hydroxybutane-1,2,3-tricarboxylate. (2S,3R)-3-Hydroxybutane-1,2,3-tricarboxylate <=> (Z)-But-2-ene-1,2,3-tricarboxylate + H2O (R04425, EC 4.2.1.99). Catalysed by aconitate hydratase 2 / 2-methylisocitrate dehydratase: acnB (NYR30_02370).
  Propanoyl-CoA <=> Propionyladenylate. Propionyladenylate + CoA <=> AMP + Propanoyl-CoA (R00926, EC 6.2.1.1). Catalysed by acetyl-CoA synthetase: acs (NYR30_08960).
  Propionyladenylate <=> Propanoate. ATP + Propanoate <=> Diphosphate + Propionyladenylate (R01354, EC 6.2.1.1). Catalysed by acetyl-CoA synthetase: acs.
  Propanoyl phosphate <=> Propanoyl-CoA. Propanoyl-CoA + Orthophosphate <=> Propanoyl phosphate + CoA (R00921, EC 2.3.1.8). Catalysed by phosphate acetyltransferase: pta (NYR30_05155).
  2-Oxobutanoate <=> Propanoyl-CoA. 2-Oxobutanoate + CoA <=> Propanoyl-CoA + Formate (R06987, EC 2.3.1.54). Catalysed by formate C-acetyltransferase: pflB (NYR30_09600).
  Enzyme N6-(dihydrolipoyl)lysine => Enzyme N6-(lipoyl)lysine. Enzyme N6-(dihydrolipoyl)lysine + NAD+ <=> Enzyme N6-(lipoyl)lysine + NADH + H+ (R07618, EC 1.8.1.4). Catalysed by dihydrolipoyl dehydrogenase: lpdA (NYR30_03835).
  Propanoate <=> Propanoyl phosphate. ATP + Propanoate <=> ADP + Propanoyl phosphate (R01353, EC 2.7.2.1). Catalysed by acetate kinase: NYR30_05150.
  Propenoyl-CoA => Propanoyl-CoA. Propanoyl-CoA + NADP+ <=> Propenoyl-CoA + NADPH + H+ (R00919, EC 1.3.1.-). Catalysed by acrylyl-CoA reductase (NADPH): NYR30_11795.
  Acetyl-CoA => Malonyl-CoA. ATP + Acetyl-CoA + HCO3- <=> ADP + Orthophosphate + Malonyl-CoA (R00742, EC 6.4.1.2). Catalysed by acetyl-CoA carboxylase, biotin carboxylase subunit: accC (NYR30_10260); acetyl-CoA carboxylase carboxyl transferase subunit alpha: accA (NYR30_03325); acetyl-CoA carboxylase carboxyl transferase subunit beta: accD (NYR30_05035); acetyl-CoA carboxylase biotin carboxyl carrier protein: accB (NYR30_10265).
  (S)-Methylmalonate semialdehyde => Propanoyl-CoA. (S)-Methylmalonate semialdehyde + CoA + NAD+ <=> Propanoyl-CoA + CO2 + NADH + H+ (R00935, EC 1.2.1.27). Catalysed by malonate-semialdehyde dehydrogenase (acetylating) / methylmalonate-semialdehyde dehydrogenase: NYR30_01990.
  Succinate <=> Succinyl-CoA. ATP + Succinate + CoA <=> ADP + Orthophosphate + Succinyl-CoA (R00405, EC 6.2.1.5). Catalysed by succinyl-CoA synthetase alpha subunit: sucD (NYR30_03450); succinyl-CoA synthetase beta subunit: sucC (NYR30_03445).
  2-Hydroxybutanoic acid <=> 2-Oxobutanoate. 2-Hydroxybutanoic acid + NAD+ <=> 2-Oxobutanoate + NADH + H+ (R01000, EC 1.1.1.27). Catalysed by L-lactate dehydrogenase: NYR30_04985.
  Glycerone phosphate => Methylglyoxal. Glycerone phosphate <=> Methylglyoxal + Orthophosphate (R01016, EC 4.2.3.3). Catalysed by methylglyoxal synthase: NYR30_07010.
  Methylglyoxal => Hydroxyacetone. Methylglyoxal + NADPH + H+ <=> Hydroxyacetone + NADP+ (R02528, EC 1.1.1.-). Catalysed by NADP-dependent alcohol dehydrogenase: NYR30_11495.

Name of this pathway: Propanoate metabolism - Gallibacterium salpingitidis
KEGG pathway gss00640
Class: Metabolism > Carbohydrate metabolism
